N(7)-methylguanine-tRNA biosynthesis in Dictyocaulus viviparus

Class: tRNA modification. Proteins placed by automatic annotation (unreviewed entries).

Other members. Genes: DICVIV_03568 (A0A0D8Y0S3)
